Glycerolipid Metabolism in Aspergillus oryzae
Subsystem of pAo_NRRL_2217 (panAsp-GEM), a genome-scale metabolic model of Aspergillus oryzae. It holds 17 reactions and 15 genes.

reaction | equation | compartment | EC | gene rule | PMID
r1651: Phospholipase C | phosphatidylcholines -> diglycerides + choline phosphate | cytoplasm | 3.1.4.3 | cluster_1107 or cluster_7233 | -
r1588: Diacylglycerol O-acyltransferase | 0.471 palmitoyl-[acp] + 0.0242 hexadecenoyl-[acp] + 0.1535 stearoyl-[acp] + 0.5328 oleoyl-[acp] + 2.4861 octadecatrienoyl-[acp] + diglycerides -> triglycerides + acyl-carrier protein | cytoplasm | 2.3.1.20 | cluster_5084 | -
r1616: Triacylglycerol lipase | H2O + triglycerides + acyl-carrier protein -> diglycerides + acyl-[acp] | cytoplasm | 3.1.1.3 | cluster_10838 or cluster_12817 or cluster_2025 or cluster_2491 or cluster_6007 or cluster_6231 or cluster_6568 or cluster_662 or cluster_7347 or cluster_9016 or cluster_972 | -
r1602: Triacylglycerol lipase | diglycerides + H2O -> 0.471 palmitoyl-[acp] + 0.0242 hexadecenoyl-[acp] + 0.1535 stearoyl-[acp] + 0.5328 oleoyl-[acp] + 2.4861 octadecatrienoyl-[acp] + 1-monoglycerides | cytoplasm | 3.1.1.3 | cluster_10838 or cluster_12817 or cluster_2025 or cluster_2491 or cluster_6007 or cluster_6231 or cluster_6568 or cluster_662 or cluster_7347 or cluster_9016 or cluster_972 | -
r1615: Diacylglycerol O-acyltransferase | diglycerides + long-chain acyl-CoAs -> CoA + triglycerides | cytoplasm | 2.3.1.20 | cluster_5084 | -
r1589: Triacylglycerol lipase | H2O + triglycerides -> 0.471 palmitoyl-[acp] + 0.0242 hexadecenoyl-[acp] + 0.1535 stearoyl-[acp] + 0.5328 oleoyl-[acp] + 2.4861 octadecatrienoyl-[acp] + diglycerides | cytoplasm | 3.1.1.3 | cluster_10838 or cluster_12817 or cluster_2025 or cluster_2491 or cluster_6007 or cluster_6231 or cluster_6568 or cluster_662 or cluster_7347 or cluster_9016 or cluster_972 | -
r1629: Triacylglycerol lipase | diglycerides + H2O + acyl-carrier protein -> 1-monoglycerides + acyl-[acp] | cytoplasm | 3.1.1.3 | cluster_10838 or cluster_12817 or cluster_2025 or cluster_2491 or cluster_6007 or cluster_6231 or cluster_6568 or cluster_662 or cluster_7347 or cluster_9016 or cluster_972 | -
r1642: UDPgalactose 1,2-diacylglycerol 3-beta-D-galactosyltransferase | diglycerides + UDP-D-galactose <-> 1,2-diacyl-3-beta-D-galactosyl-sn-glycerol + UDP | cytoplasm | 2.4.1.46 | - | -
r1643: Galactolipid galactosyltransferase | 1,2-diacyl-3-beta-D-galactosyl-sn-glycerol + UDP-D-galactose <-> digalactosyl diglyceride + UDP | cytoplasm | 2.4.1.184 | - | -
r1644: Phospholipid diacylglycerol acyltransferase | diglycerides + phosphatidylcholines -> lysophosphatidylcholine + triglycerides | cytoplasm | 2.3.1.158 | cluster_5662 | -
r1645: Phospholipid diacylglycerol acyltransferase | diglycerides + phosphatidylethanolamines -> L-lysophosphatidylethanolamine + triglycerides | cytoplasm | 2.3.1.158 | cluster_5662 | -
r1646: Phospholipid diacylglycerol acyltransferase | diglycerides + phosphatidylamine -> lysophosphatidylamine + triglycerides | cytoplasm | 2.3.1.158 | cluster_5662 | -
r1647: Phospholipid diacylglycerol acyltransferase | diglycerides + phosphatidylserine -> lysophosphatidylserine + triglycerides | cytoplasm | 2.3.1.158 | cluster_5662 | -
r1648: Phospholipid diacylglycerol acyltransferase | diglycerides + phosphatidyl-N-dimethylethanolamine -> lysophosphatidyl-N-dimethylethanolamine + triglycerides | cytoplasm | 2.3.1.158 | cluster_5662 | -
r1649: Phospholipid diacylglycerol acyltransferase | diglycerides + phosphatidyl-N-methylethanolamines -> lysophosphatidyl-N-methylethanolamine + triglycerides | cytoplasm | 2.3.1.158 | cluster_5662 | -
r1650: Phospholipid diacylglycerol acyltransferase | diglycerides + phosphatidylglycerol -> lysophosphatidylglycerol + triglycerides | cytoplasm | 2.3.1.158 | cluster_5662 | -
r1653: Phospholipase C | phosphatidylethanolamines -> diglycerides + ethanolamine phosphate | cytoplasm | 3.1.4.3 | cluster_1107 or cluster_7233 | -